Glycerophospholipid metabolism in Chitinimonas taiwanensis DSM 18899

Class: Membrane lipid metabolism. Proteins placed by automatic annotation (unreviewed entries).

Member: glycerol-3-phosphate dehydrogenase [NAD(P)(+)] (EC 1.1.1.94); glycerol-3-phosphate dehydrogenase (NAD(+)) (EC 1.1.1.8). Genes: gpsA (SAMN02745887_02127, A0A1K2HJL6)
  sn-glycerol 3-phosphate + NAD(+) = dihydroxyacetone phosphate + NADH + H(+) [RHEA:11092]
  sn-glycerol 3-phosphate + NADP(+) = dihydroxyacetone phosphate + NADPH + H(+) [RHEA:11096]
